A KEGG organism pathway
Organism: Candidatus Kinetoplastidibacterium galati (Prokaryotes > Bacteria > Betaproteobacteria > Kinetoplastidibacterium)
Projected from a reference pathway through KEGG orthologs, so not all of it need apply to this organism.

## Reactions
* Acetyl-CoA => Malonyl-CoA. ATP + Acetyl-CoA + HCO3- <=> ADP + Orthophosphate + Malonyl-CoA (R00742, EC 6.4.1.2). Catalysed by acetyl-CoA carboxylase, biotin carboxylase subunit: ST1E_0045; acetyl-CoA carboxylase carboxyl transferase subunit alpha: ST1E_0439; acetyl-CoA carboxylase carboxyl transferase subunit beta: ST1E_0837; acetyl-CoA carboxylase biotin carboxyl carrier protein: ST1E_0046.
* Pyruvate => Phosphoenolpyruvate. ATP + Pyruvate + H2O <=> AMP + Phosphoenolpyruvate + Orthophosphate (R00199, EC 2.7.9.2). Catalysed by pyruvate, water dikinase: ST1E_0649.
* Phosphoenolpyruvate => Oxaloacetate. Orthophosphate + Oxaloacetate <=> H2O + Phosphoenolpyruvate + CO2 (R00345, EC 4.1.1.31). Catalysed by phosphoenolpyruvate carboxylase: ST1E_0323.
* Succinate => Succinyl-CoA. ATP + Succinate + CoA <=> ADP + Orthophosphate + Succinyl-CoA (R00405, EC 6.2.1.5). Catalysed by succinyl-CoA synthetase alpha subunit: ST1E_0492; succinyl-CoA synthetase beta subunit: ST1E_0490.
* 10-Formyltetrahydrofolate => 5,10-Methenyltetrahydrofolate. 5,10-Methenyltetrahydrofolate + H2O <=> 10-Formyltetrahydrofolate + H+ (R01655, EC 3.5.4.9). Catalysed by methylenetetrahydrofolate dehydrogenase (NADP+) / methenyltetrahydrofolate cyclohydrolase: ST1E_0603.
* 5,10-Methenyltetrahydrofolate => 5,10-Methylenetetrahydrofolate. 5,10-Methylenetetrahydrofolate + NADP+ <=> 5,10-Methenyltetrahydrofolate + NADPH (R01220, EC 1.5.1.5). Catalysed by methylenetetrahydrofolate dehydrogenase (NADP+) / methenyltetrahydrofolate cyclohydrolase: ST1E_0603.
* Acetate => Acetyl-CoA. ATP + Acetate + CoA <=> AMP + Diphosphate + Acetyl-CoA (R00235, EC 6.2.1.1). Catalysed by acetyl-CoA synthetase: ST1E_0800.

Name of this pathway: Carbon fixation pathways in prokaryotes - Candidatus Kinetoplastidibacterium galati
KEGG pathway kga00720
Class: Metabolism > Energy metabolism

Carbon fixation is an important pathway for autotrophs living in various environments. Plants and cyanobacteria fix CO2 as organic compounds using solar energy mainly by the reductive pentose phosphate cycle (also called Calvin cycle, Calvin-Benson cycle, or Calvin-Benson-Bassham cycle). There are, at least, five additional carbon fixation pathways known to exist in autotrophic bacteria and archaea, which differ in reducing compounds, energy source, and oxygen sensitivity of enzymes. (i) The reductive citric acid cycle (Arnon-Buchanan cycle) is found in microaerophiles and anaerobes, such as green sulfur bacteria. In one complete turn of this cycle, four molecules of CO2 are fixed by the enzymes that are sensitive to oxygen, resulting in the production of one molecule of oxaloacetate, which is itself an intermediate of the cycle. (ii) The reductive acetyl-CoA pathway (Wood-Ljungdahl pathway) is found in strictly anaerobic bacteria and archaea (Proteobacteria, Planctomycetes, Spirochaetes, and Euryarchaeota), some of which are methane-forming. A bifunctional enzyme, carbon monoxide dehydrogenase/acetyl-CoA synthase, catalyzes the reactions from CO2 to CO and from CO2 to a methyl group, and then to generate acetyl-CoA. (iii) The 3-hydroxypropionate bicycle is found in some green non-sulphur bacteria of the family Chloroflexaceae. In one complete turn of this bicycle, three molecules of bicarbonate are converted into one molecule of pyruvate. In addition, this bicycle provides the secondary benefit of useful intermediates for biosynthesis: acetyl-CoA, glyoxylate, and succinyl-CoA. (iv) The hydroxypropionate-hydroxybutyrate cycle is found in aerobic Crenarchaeota, Acidianus, Metallosphaera, and Sulfolobales. Some of the intermediates and the carboxylation reactions are the same as in the 3-hydroxypropionate bicycle. One complete turn of this cycle generates two molecules of acetyl-CoA, one of which is reutilized in the the cycle and the other is removed for cell material biosynthesis. (v) The dicarboxylate-hydroxybutyrate cycle was named after its intermediates: succinate (a kind of dicarboxylate) and hydroxybutyrate. This cycle has been found only in Ignicoccus hospitals, a strictly anaerobic hyperthermophilic archaea. Recent genome study suggests that this cycle may exist in Desulfurococcales (to which Ignicoccus belongs) and Thermoproteales (a taxon close to the origin of archaea). The first half of the cycle, from acetyl-CoA to succinate-CoA, corresponds to the reductive citric acid cycle and the latter half of the cycle, from succinate-CoA to two molecules of acetyl-CoA, corresponds to the hydroxypropionate-hydroxybutyrate cycle.
